One subsystem of AGORA2 Paenibacillus senegalimassiliensis CCUG 69869, a genome-scale metabolic model of Paenibacillus senegalimassiliensis CCUG 69869, version 2.01: 14 reactions and 14 genes.
Reactions are grouped by the subsystem they have in other AGORA2 strains.

- N6-(1,2-Dicarboxyethyl)-AMP <-> AMP + Fumarate in the cytoplasm. adenylsuccinate lyase (EC 4.3.2.2), encoded by BN3279_RS10470 or BN3279_RS10470. Rhea 16856; KEGG R01083; MetaNetX MNXR95493.
- (S)-2-[5-Amino-1-(5-phospho-D-ribosyl)imidazole-4-carboxamido]succinate <-> 5-Amino-1-(5-Phospho-D-ribosyl)imidazole-4-carboxamide + Fumarate in the cytoplasm. adenylosuccinate lyase (EC 4.3.2.2), encoded by BN3279_RS10470. MetaNetX MNXR95494.
- 10-Formyltetrahydrofolate + 5-Amino-1-(5-Phospho-D-ribosyl)imidazole-4-carboxamide <-> 5-Formamido-1-(5-phospho-D-ribosyl)imidazole-4-carboxamide + 5,6,7,8-Tetrahydrofolate in the cytoplasm. Phosphoribosylaminoimidazolecarboxamide Formyltransferase (EC 2.1.2.3), encoded by BN3279_RS10510. Rhea 22195; KEGG R04560; MetaNetX MNXR95639.
- H2O + IMP <-> 5-Formamido-1-(5-phospho-D-ribosyl)imidazole-4-carboxamide in the cytoplasm. IMP Cyclohydrolase (EC 2.1.2.3, 3.5.4.10), encoded by BN3279_RS10510. Rhea 18448; KEGG R01127; MetaNetX MNXR100783.
- 5-Amino-4-imidazolecarboxyamide + 5-Phospho-alpha-D-ribose 1-diphosphate -> 5-Amino-1-(5-Phospho-D-ribosyl)imidazole-4-carboxamide + H+ + Diphosphate in the cytoplasm. 1-(5-Phosphoribosyl)-5-amino-4-imidazolecarboxamide:pyrophosphate phosphoribosyltransferase, encoded by BN3279_RS14290.
- 5-amino-1-(5-phospho-D-ribosyl)imidazole-4-carboxylate <-> 5-phosphoribosyl-5-carboxyaminoimidazole in the cytoplasm. phosphoribosylaminoimidazole carboxylase (mutase rxn) (EC 5.4.99.18), encoded by BN3279_RS10460.
- L-glutamine + H2O + 5-Phospho-alpha-D-ribose 1-diphosphate -> L-glutamate + Diphosphate + 5-Phospho-beta-D-ribosylamine in the cytoplasm. Glutamine Phosphoribosyldiphosphate Amidotransferase (EC 2.4.2.14), encoded by BN3279_RS10495. Rhea 14908; KEGG R01072; MetaNetX MNXR100287.
- ATP + Glycine + 5-Phospho-beta-D-ribosylamine -> ADP + N1-(5-Phospho-D-ribosyl)glycinamide + H+ + phosphate in the cytoplasm. phosphoribosylglycinamide synthetase (EC 6.3.4.13), encoded by BN3279_RS10515. MetaNetX MNXR69784.
- 10-Formyltetrahydrofolate + N1-(5-Phospho-D-ribosyl)glycinamide -> N2-Formyl-N1-(5-phospho-D-ribosyl)glycinamide + H+ + 5,6,7,8-Tetrahydrofolate in the cytoplasm. phosphoribosylglycinamide formyltransferase, irreversible (EC 2.1.2.2), encoded by BN3279_RS10505. MetaNetX MNXR2551.
- ATP + N2-Formyl-N1-(5-phospho-D-ribosyl)glycinamide + L-glutamine + H2O -> ADP + 2-(Formamido)-N1-(5-phospho-D-ribosyl)acetamidine + L-glutamate + H+ + phosphate in the cytoplasm. Phosphoribosylformylglycinamidine Synthase (EC 6.3.5.3), encoded by BN3279_RS10480 and BN3279_RS10485 and BN3279_RS10490. MetaNetX MNXR103165.
- ATP + 2-(Formamido)-N1-(5-phospho-D-ribosyl)acetamidine -> ADP + 5-amino-1-(5-phospho-D-ribosyl)imidazole + 2 H+ + phosphate in the cytoplasm. phosphoribosylaminoimidazole synthase (EC 6.3.3.1), encoded by BN3279_RS10500. MetaNetX MNXR103157.
- 5-amino-1-(5-phospho-D-ribosyl)imidazole + ATP + Bicarbonate -> 5-phosphoribosyl-5-carboxyaminoimidazole + ADP + H+ + phosphate in the cytoplasm. phosphoribosylaminoimidazole carboxylase (EC 6.3.4.18), encoded by BN3279_RS10465.
- ATP + Formate + N1-(5-Phospho-D-ribosyl)glycinamide -> ADP + N2-Formyl-N1-(5-phospho-D-ribosyl)glycinamide + H+ + phosphate in the cytoplasm. GAR transformylase-T (EC 2.1.2.-), encoded by BN3279_RS18040. MetaNetX MNXR2552.
- 5-amino-1-(5-phospho-D-ribosyl)imidazole-4-carboxylate + L-aspartate + ATP -> (S)-2-[5-Amino-1-(5-phospho-D-ribosyl)imidazole-4-carboxamido]succinate + ADP + H+ + phosphate in the cytoplasm. phosphoribosylaminoimidazolesuccinocarboxamide synthase (EC 6.3.2.6), encoded by BN3279_RS10475. MetaNetX MNXR103158.

Genes: BN3279_RS10470, BN3279_RS14290, BN3279_RS10510, BN3279_RS10465, BN3279_RS10460, BN3279_RS10505, BN3279_RS18040, BN3279_RS10495, BN3279_RS10515, BN3279_RS10500, BN3279_RS10475, BN3279_RS10480, BN3279_RS10485, BN3279_RS10490

Subsystem: Purine synthesis